Complex: Predicted complex AQR-BUD31-CDC40-CRNKL1 and others
Organism: Homo sapiens
Complex Portal accession: CPX-12429

Components:
- AQR (RNA helicase aquarius, UniProt O60306)
- CDC40 (Pre-mRNA-processing factor 17, UniProt O60508)
- BUD31 (Protein BUD31 homolog, UniProt P41223)
- KIAA1143 (Uncharacterized protein KIAA1143, UniProt Q96AT1)
- CRNKL1 (Crooked neck-like protein 1, UniProt Q9BZJ0)

hu.MAP: huMAP3_01203.1
Evidence: machine learning method evidence used in automatic assertion (ECO:0008004)